Organism: Utricularia gibba
Source: MapMan bin assignment (PLAZA 5.0)

Genes assigned to this bin (1):
- unitig_8.g3903

MapMan bin: Coenzyme metabolism > iron-sulfur cluster assembly machinery > mitochondrial ISC system > transfer phase > assembly factor (IBA57)
Identifier: 7.11.2.2.4
Parent bin: Coenzyme metabolism > iron-sulfur cluster assembly machinery > mitochondrial ISC system > transfer phase
